Organism: Smithornis capensis. Proteins placed by automatic annotation (unreviewed entries).

Sub-pathway: AMP from 3',5'-cyclic AMP
Step 1 of 1: 3',5'-cyclic-AMP phosphodiesterase (EC 3.1.4.53). Genes: Pde8b (SMICAP_R03523, A0A7K8QNA6), Pde4d (SMICAP_R07006, A0A7K8QV70), Pde4b_1 (SMICAP_R11371, A0A7K8R0Y3)
  3',5'-cyclic AMP + H2O = AMP + H(+) [RHEA:25277]

Pathway: 3',5'-cyclic AMP degradation (purine metabolism) in Smithornis capensis.
